# Glycerophospholipid metabolism - Agrilutibacter solisilvae
KEGG pathway lsf00564
Organism: Agrilutibacter solisilvae (Prokaryotes > Bacteria > other Gammaproteobacteria > Agrilutibacter)
The steps and any description are KEGG's general ones. This genome's genes are matched to them by orthology.
Only part of this genome's gene assignments is listed here.
Class: Metabolism > Lipid metabolism

[Phosphatidylethanolamine (PE) biosynthesis, PA => PS => PE (module M00093, complete in this genome)]
1) Phosphatidate => CDP-diacylglycerol. Reaction R01799.
2) CDP-diacylglycerol => Phosphatidylserine. CDP-diacylglycerol + L-Serine <=> CMP + Phosphatidylserine (R01800, EC 2.7.8.8). Catalysed by CDP-diacylglycerol---serine O-phosphatidyltransferase: I8J32_015775.
3) Phosphatidylserine => Phosphatidylethanolamine. Phosphatidylserine <=> Phosphatidylethanolamine + CO2 (R02055, EC 4.1.1.65). Catalysed by phosphatidylserine decarboxylase: psd (I8J32_011360).

[Further reactions]
  1,2-Diacyl-sn-glycerol => Phosphatidate. ATP + 1,2-Diacyl-sn-glycerol <=> ADP + Phosphatidate (R02240, EC 2.7.1.107). Catalysed by diacylglycerol kinase (ATP): I8J32_000430.
  sn-Glycerol 3-phosphate => 1-Acyl-sn-glycerol 3-phosphate. sn-Glycerol 3-phosphate + Acyl-CoA <=> 1-Acyl-sn-glycerol 3-phosphate + CoA (R00851, EC 2.3.1.15). Catalysed by glycerol-3-phosphate O-acyltransferase: plsB (I8J32_005005).
  CDP-diacylglycerol => Phosphatidylglycerophosphate. CDP-diacylglycerol + sn-Glycerol 3-phosphate <=> CMP + Phosphatidylglycerophosphate (R01801, EC 2.7.8.5). Catalysed by CDP-diacylglycerol---glycerol-3-phosphate 3-phosphatidyltransferase: pgsA (I8J32_016010).

[Modules complete in this genome]
  Phosphatidylethanolamine (PE) biosynthesis, PA => PS => PE (M00093)
